# Photosynthesis > photophosphorylation > linear electron flow > ferredoxin electron carrier activities

Organism: Solanum lycopersicum
Source: MapMan bin assignment (MapMan store resource 539)

Photosynthesis > photophosphorylation > linear electron flow > ferredoxin electron carrier activities > ferredoxin (Fd) targeted to NADP reduction (7):
LOC101245166, LOC101247208, LOC101248335, LOC101265784, SEND33, Solyc11g006910, Solyc11g068430

Photosynthesis > photophosphorylation > linear electron flow > ferredoxin electron carrier activities > ferredoxin (FdC) targeted to non-NADP reduction (1):
LOC101266059

Identifier: 1.1.5.1
Parent bin: Photosynthesis > photophosphorylation > linear electron flow
Child terms with annotated genes: Photosynthesis > photophosphorylation > linear electron flow > ferredoxin electron carrier activities > ferredoxin (Fd) targeted to NADP reduction (7); Photosynthesis > photophosphorylation > linear electron flow > ferredoxin electron carrier activities > ferredoxin (FdC) targeted to non-NADP reduction (1)
